Target: A6JC74
Organism: Rattus norvegicus (translated from human by orthology)
Evidence: text mining, prediction, high-throughput screens or automatic expansion of pathway diagrams; not curated as such by hand
Identifier: A6JC74

Text-mined or predicted regulation:
- Transcription factors without a cited paper, each regulates transcription of A6JC74: Egr1, Esr1, Ets1, Fos, Foxa1, Gata3, Hnf4a, Runx1, Tfap2c [PAZAR, DoRothEA confidence D]